Protein processing in endoplasmic reticulum - Populus trichocarpa (black cottonwood)
KEGG pathway pop04141
Organism: Populus trichocarpa (black cottonwood) (Eukaryotes > Plants > Eudicots > Willow family)
Genes are placed on KEGG's reference pathway by orthology. The organism may not use every step.
Class: Genetic Information Processing > Folding, sorting and degradation

The endoplasmic reticulum (ER) is a subcellular organelle where proteins are folded with the help of lumenal chaperones. Newly synthesized peptides enter the ER via the sec61 pore and are glycosylated. Correctly folded proteins are packaged into transport vesicles that shuttle them to the Golgi complex. Misfolded proteins are retained within the ER lumen in complex with molecular chaperones. Proteins that are terminally misfolded bind to BiP and are directed toward degradation through the proteasome in a process called ER-associated degradation (ERAD). Accumulation of misfolded proteins in the ER causes ER stress and activates a signaling pathway called the unfolded protein response (UPR). In certain severe situations, however, the protective mechanisms activated by the UPR are not sufficient to restore normal ER function and cells die by apoptosis.

Interactions and regulation (reference wiring, genes placed by orthology)
* 7467355 [SEC31]/7480058 [SEC31] binds 18096542 [SEC23] group (18096542 [SEC23], 18108006 [SEC23], 18110981 [SEC24], 7469799 [SEC24]) and 18098604 [SAR1]/7481702 [SAR1]/7482266 [SAR1].
* 7468459 [PREB] activates 18098604 [SAR1]/7481702 [SAR1]/7482266 [SAR1].
* 18105419 [BCAP31]/7459491 [BCAP31] binds the complex of 18107126 [SSR2] + 18095452 [SEC61A] group (18095452 [SEC61A], 18103368 [SEC61A], 7462311 [SEC61A], 7465997 [SEC61A], 7472340 [SEC61A], 7493346 [SEC61A], 18101968 [SEC61B], 18105174 [SEC61B], 7453947 [SEC61B], 7454559 [SEC61G], 7454723 [SEC61G], 7495791 [SEC61G]).
* 7482908 [UBXN6] group (7482908 [UBXN6], 18097306 [NSFL1C], 7484546 [NSFL1C], 7489882 [NSFL1C]) binds 18100167 [VCP] group (18100167 [VCP], 18107437 [VCP], 7453784 [VCP], 7467628 [VCP], 7484424 [VCP]).
* 7466262 [NPLOC4]/7481454 [NPLOC4] binds 18100167 [VCP] group and 18100594 [UFD1] group (18100594 [UFD1], 7453602 [UFD1], 7485696 [UFD1], 7494294 [UFD1]).

Genes
* 7477030: mannosyl-oligosaccharide glucosidase GCS1 [K01228; EC 3.2.1.106]
* 7490491: mannosyl-oligosaccharide 1,2-alpha-mannosidase MNS1 isoform X1 [K01230; EC 3.2.1.113]
* 7497790: mannosyl-oligosaccharide 1,2-alpha-mannosidase MNS1 [K01230; EC 3.2.1.113]
* 7473932: peptide-N(4)-(N-acetyl-beta- glucosaminyl)asparagine amidase isoform X3 [K01456; EC 3.5.1.52]
* 18094241: heat shock 70 kDa protein [K03283]
* 18094242: heat shock 70 kDa protein [K03283]
* 18098323: stromal 70 kDa heat shock-related protein, chloroplastic [K03283]
* 18102722: heat shock cognate 70 kDa protein 2 [K03283]
* 18102723: heat shock cognate 70 kDa protein 2 [K03283]
* 18111154: stromal 70 kDa heat shock-related protein, chloroplastic [K03283]
* 7458152: heat shock 70 kDa protein 4 [K03283]
* 7469820: heat shock cognate 70 kDa protein 2 [K03283]
* 7469823: heat shock cognate 70 kDa protein 2 isoform X1 [K03283]
* 7469825: LOW QUALITY PROTEIN: heat shock cognate 70 kDa protein 2 [K03283]
* 7493237: heat shock 70 kDa protein [K03283]
* 7475961: cullin-1 isoform X1 [K03347]
* 7479228: cullin-1 [K03347]
* 18094715: RING-box protein 1a [K03868; EC 2.3.2.32]
* 18100330: RING-box protein 1a [K03868; EC 2.3.2.32]
* 7471662: RING-box protein 1a [K03868; EC 2.3.2.32]
* 18105997: heat shock cognate protein 80 [K04079]
* 18106465: heat shock protein 83 [K04079]
* 7463634: heat shock cognate protein 80 [K04079]
* 7471691: heat shock cognate protein 80 [K04079]
* 7478686: heat shock protein 81-1 isoform X1 [K04079]
* 7494528: LOW QUALITY PROTEIN: heat shock protein 83 [K04079]
* 18098141: ubiquitin domain-containing protein DSK2b [K04523]
* 18094665: ubiquitin-conjugating enzyme E2 34 [K04554; EC 2.3.2.23]
* 7479164: probable glucan 1,3-alpha-glucosidase [K05546; EC 3.2.1.207]
* 7490181: probable glucan 1,3-alpha-glucosidase [K05546; EC 3.2.1.207]
* 18103563: ubiquitin-conjugating enzyme E2-17 kDa [K06689; EC 2.3.2.23]
* 18105670: ubiquitin-conjugating enzyme E2 10 [K06689; EC 2.3.2.23]
* 7457801: ubiquitin-conjugating enzyme E2 11 [K06689; EC 2.3.2.23]
* 7461291: uncharacterized protein LOC7461291 [K06689; EC 2.3.2.23]
* 7467425: ubiquitin-conjugating enzyme E2 30 [K06689; EC 2.3.2.23]
* 7470402: ubiquitin-conjugating enzyme E2 10 [K06689; EC 2.3.2.23]
* 7471711: ubiquitin-conjugating enzyme E2-17 kDa isoform X1 [K06689; EC 2.3.2.23]
* 7472487: ubiquitin-conjugating enzyme E2 28 [K06689; EC 2.3.2.23]
* 7479274: ubiquitin-conjugating enzyme E2-17 kDa [K06689; EC 2.3.2.23]
* 7484638: ubiquitin-conjugating enzyme E2 28 [K06689; EC 2.3.2.23]
* 7489805: ubiquitin-conjugating enzyme E2 10 [K06689; EC 2.3.2.23]
* 7494655: ubiquitin-conjugating enzyme E2-17 kDa [K06689; EC 2.3.2.23]
* 7497821: ubiquitin-conjugating enzyme E2-17 kDa [K06689; EC 2.3.2.23]
* 18105627: dolichyl-diphosphooligosaccharide--protein glycosyltransferase subunit STT3B [K07151; EC 2.4.99.18]
* 7454040: dolichyl-diphosphooligosaccharide--protein glycosyltransferase subunit STT3B [K07151; EC 2.4.99.18]
* 7461551: dolichyl-diphosphooligosaccharide--protein glycosyltransferase subunit STT3A [K07151; EC 2.4.99.18]
* 7454559: protein transport protein Sec61 subunit gamma-1 [K07342]
* 7454723: protein transport protein Sec61 subunit gamma [K07342]
* 7495791: protein transport protein Sec61 subunit gamma [K07342]
* 7497561: membrane-bound transcription factor site-2 protease homolog [K07765; EC 3.4.24.85]
* 18098604: GTP-binding protein SAR1A [K07953; EC 3.6.5.-]
* 7481702: GTP-binding protein SAR1A [K07953; EC 3.6.5.-]
* 7482266: GTP-binding protein SAR1A [K07953; EC 3.6.5.-]
* 7458767: subtilisin-like protease SBT6.1 [K08653; EC 3.4.21.112]
* 18101071: serine/threonine-protein kinase/endoribonuclease IRE1a [K08852; EC 2.7.11.1, 3.1.26.-]
* 7494711: serine/threonine-protein kinase/endoribonuclease IRE1b isoform X2 [K08852; EC 2.7.11.1, 3.1.26.-]
* 18101968: protein transport protein Sec61 subunit beta [K09481]
* 18105174: protein transport protein Sec61 subunit beta [K09481]
* 7453947: protein transport protein Sec61 subunit beta [K09481]
* 7455857: heat shock 70 kDa protein 17 [K09486]
* 7455993: heat shock protein 90-6, mitochondrial isoform X1 [K09487]
* 7482236: heat shock protein 90-5, chloroplastic [K09487]
* 7483910: heat shock protein 90-5, chloroplastic [K09487]
* 7464284: luminal-binding protein 5 [K09490; EC 5.6.1.10]
* 7465330: luminal-binding protein 5 [K09490; EC 5.6.1.10]
* 7473268: luminal-binding protein 4 [K09490; EC 5.6.1.10]
* 7477835: luminal-binding protein 5 [K09490; EC 5.6.1.10]
* 18094916: LOW QUALITY PROTEIN: dnaJ protein homolog [K09503]
* 7483814: dnaJ protein homolog 2 isoform X1 [K09503]
* 7490890: dnaJ protein homolog [K09503]
* 7491125: dnaJ protein homolog [K09503]
* 7491603: dnaJ protein homolog isoform X1 [K09503]
* 7496690: chaperone protein dnaJ 49 [K09518]
* 7486472: DnaJ homolog subfamily C member 3 [K09523]
* 18106448: dnaJ protein ERDJ2A [K09540]
* 7468349: dnaJ protein ERDJ2A [K09540]
* 7459504: E3 ubiquitin-protein ligase CHIP [K09561; EC 2.3.2.27]
* 18104443: protein disulfide-isomerase 5-2 [K09580; EC 5.3.4.1]
* 7457868: protein disulfide isomerase-like 1-3 [K09580; EC 5.3.4.1]
* 7466459: protein disulfide-isomerase [K09580; EC 5.3.4.1]
* 7467418: protein disulfide-isomerase 5-2 [K09580; EC 5.3.4.1]
* 7469161: protein disulfide-isomerase [K09580; EC 5.3.4.1]
* 7470556: protein disulfide isomerase-like 1-6 [K09580; EC 5.3.4.1]
* 7489337: protein disulfide isomerase-like 1-4 [K09580; EC 5.3.4.1]
* 7468535: protein disulfide isomerase-like 2-3 [K09584; EC 5.3.4.1]
* 7478863: probable protein disulfide-isomerase A6 [K09584; EC 5.3.4.1]
* 7491269: probable protein disulfide-isomerase A6 [K09584; EC 5.3.4.1]
* 7458017: alpha-mannosidase I MNS5 isoform X1 [K10084]
* 7467521: ER degradation enhancer, mannosidase alpha-like 2 [K10085]
* 18111050: protein OS-9 homolog isoform X1 [K10088]
* 7458153: ubiquitin-conjugating enzyme E2 7 [K10575; EC 2.3.2.23]
* 7469818: ubiquitin-conjugating enzyme E2 7 [K10575; EC 2.3.2.23]
* 7469819: ubiquitin-conjugating enzyme E2 14 [K10575; EC 2.3.2.23]
* 7489575: ubiquitin-conjugating enzyme E2 7 [K10575; EC 2.3.2.23]
* 7471109: ubiquitin-conjugating enzyme E2 32 [K10578; EC 2.3.2.23]
* 7485817: ubiquitin-conjugating enzyme E2 32 [K10578; EC 2.3.2.23]
* 112323212: probable ubiquitin conjugation factor E4 [K10597; EC 2.3.2.27]
* 7467871: probable ubiquitin conjugation factor E4 [K10597; EC 2.3.2.27]
* 18108304: ERAD-associated E3 ubiquitin-protein ligase HRD1B isoform X2 [K10601; EC 2.3.2.27]
* 7494403: ERAD-associated E3 ubiquitin-protein ligase HRD1B isoform X1 [K10601; EC 2.3.2.27]
* 7457713: E3 ubiquitin protein ligase RIN2 [K10636; EC 2.3.2.36]
* 7465507: E3 ubiquitin protein ligase RIN2 isoform X1 [K10636; EC 2.3.2.36]
* 7457544: probable E3 ubiquitin ligase SUD1 isoform X1 [K10661; EC 2.3.2.27]
* 7465030: probable E3 ubiquitin ligase SUD1 isoform X1 [K10661; EC 2.3.2.27]
* 18095597: E3 ubiquitin-protein ligase RMA3 [K10666; EC 2.3.2.27]
* 18099325: uncharacterized protein LOC18099325 [K10666; EC 2.3.2.27]
* 18103016: E3 ubiquitin-protein ligase RMA1H1 [K10666; EC 2.3.2.27]
* 18104643: E3 ubiquitin-protein ligase RMA1H1 [K10666; EC 2.3.2.27]
* 18104996: uncharacterized protein LOC18104996 [K10666; EC 2.3.2.27]
* 18108562: E3 ubiquitin-protein ligase RMA1H1 [K10666; EC 2.3.2.27]
* 7460826: E3 ubiquitin-protein ligase RMA3 [K10666; EC 2.3.2.27]
* 7478003: uncharacterized protein LOC7478003 [K10666; EC 2.3.2.27]
* 7479521: uncharacterized protein LOC7479521 [K10666; EC 2.3.2.27]
* 7483773: uncharacterized protein LOC7483773 [K10666; EC 2.3.2.27]
* 7488030: uncharacterized protein LOC7488030 [K10666; EC 2.3.2.27]
* 7462834: ubiquitin receptor RAD23b [K10839]
* 7489348: ubiquitin receptor RAD23d [K10839]
* 18095452: uncharacterized protein LOC18095452 [K10956]
* 18103368: LOW QUALITY PROTEIN: uncharacterized protein LOC18103368 [K10956]
* 7462311: uncharacterized protein LOC7462311 [K10956]
* 7465997: preprotein translocase subunit SCY1, chloroplastic isoform X2 [K10956]
* 7472340: uncharacterized protein LOC7472340 [K10956]
* 7493346: preprotein translocase subunit SCY1, chloroplastic [K10956]
* 7480765: UDP-glucose:glycoprotein glucosyltransferase isoform X1 [K11718; EC 2.4.1.-]
* 7465146: translocation protein sec62 isoform X1 [K12275]
* 7467370: uncharacterized protein LOC7467370 [K12275]
* 7479880: dolichyl-diphosphooligosaccharide--protein glycosyltransferase subunit 1B [K12666]
* 18099317: dolichyl-diphosphooligosaccharide--protein glycosyltransferase 48 kDa subunit [K12670]
* 7464045: dolichyl-diphosphooligosaccharide--protein glycosyltransferase 48 kDa subunit [K12670]
* 18107126: uncharacterized protein LOC18107126 [K13250]
* 18100167: cell division cycle protein 48 homolog [K13525]
* 18107437: cell division cycle protein 48 homolog [K13525]
* 7453784: cell division cycle protein 48 homolog [K13525]
* 7467628: cell division cycle protein 48 homolog [K13525]
* 7484424: cell division cycle protein 48 homolog isoform X2 [K13525]
* 18098403: derlin-1 isoform X2 [K13989]
* 127904769: 17.3 kDa class I heat shock protein-like [K13993]
* 18095065: 18.2 kDa class I heat shock protein [K13993]
* 18097977: 18.1 kDa class I heat shock protein [K13993]
* 18102191: 18.1 kDa class I heat shock protein [K13993]
* 7458103: 18.1 kDa class I heat shock protein [K13993]
* 7462237: 17.9 kDa class II heat shock protein [K13993]
* 7467388: 17.3 kDa class I heat shock protein [K13993]
* 7479202: heat shock 22 kDa protein, mitochondrial isoform X1 [K13993]
* 7468459: SEC12-like protein 1 [K14003]
* 7467355: protein transport protein SEC31 homolog B [K14005]
* 7480058: protein transport protein SEC31 homolog B [K14005]
* 18096542: LOW QUALITY PROTEIN: protein transport protein SEC23 [K14006]
* 18108006: protein transport protein SEC23 [K14006]
* 18110981: protein transport protein Sec24-like At4g32640 [K14007]
* 7469799: protein transport protein Sec24-like At3g07100 [K14007]
* 18105419: uncharacterized protein LOC18105419 [K14009]
* 7459491: uncharacterized protein LOC7459491 [K14009]
* 7482908: UBX domain-containing protein 6 [K14011]
* 18097306: plant UBX domain-containing protein 4 [K14012]
* 7484546: plant UBX domain-containing protein 4 [K14012]
* 7489882: plant UBX domain-containing protein 4 [K14012]
* 7466262: NPL4-like protein 1 isoform X1 [K14015]
* 7481454: NPL4-like protein 1 isoform X1 [K14015]
* 18100594: ubiquitin fusion degradation protein 1 [K14016]
* 7453602: uncharacterized protein LOC7453602 isoform X1 [K14016]
* 7485696: uncharacterized protein LOC7485696 [K14016]
* 7494294: uncharacterized protein LOC7494294 isoform X2 [K14016]
* 7457495: uncharacterized protein LOC7457495 [K14018]
* 7474823: ERAD-associated E3 ubiquitin-protein ligase component HRD3A [K14026]
* 7493488: ERAD-associated E3 ubiquitin-protein ligase component HRD3A [K14026]
* 7485433: dolichyl-diphosphooligosaccharide---protein glycosyltransferase subunit MAGT1/TUSC3 [K19478]
* 7472574: mannosyl-oligosaccharide 1,2-alpha-mannosidase MNS3 [K23741; EC 3.2.1.209]
* 18108393: dolichyl-diphosphooligosaccharide--protein glycosyltransferase subunit KCP2 [K28202]
